Organism: Streptomyces piniterrae. Proteins placed by automatic annotation (unreviewed entries).

Member: glycine hydroxymethyltransferase (EC 2.1.2.1). Genes: glyA (FCH28_26650, A0A4U0MY60), glyA (FCH28_26125, A0A4U0MZ58), glyA (FCH28_18015, A0A4U0NG74)
  (6R)-5,10-methylene-5,6,7,8-tetrahydrofolate + glycine + H2O = (6S)-5,6,7,8-tetrahydrofolate + L-serine [RHEA:15481]
Member: methylenetetrahydrofolate reductase (NADH) (EC 1.5.1.54); methylenetetrahydrofolate reductase [NAD(P)H] (EC 1.5.1.20). Genes: metF (FCH28_20830, A0A4U0NLR9)
  (6S)-5-methyl-5,6,7,8-tetrahydrofolate + NAD(+) = (6R)-5,10-methylene-5,6,7,8-tetrahydrofolate + NADH + H(+) [RHEA:19821]
Member: methenyltetrahydrofolate cyclohydrolase (EC 3.5.4.9); methylenetetrahydrofolate dehydrogenase (NADP(+)) (EC 1.5.1.5). Genes: folD (FCH28_17790, A0A4U0NFT9)
  (6R)-5,10-methenyltetrahydrofolate + H2O = (6R)-10-formyltetrahydrofolate + H(+) [RHEA:23700]
  (6R)-5,10-methylene-5,6,7,8-tetrahydrofolate + NADP(+) = (6R)-5,10-methenyltetrahydrofolate + NADPH [RHEA:22812]

Pathway: tetrahydrofolate interconversion (one-carbon metabolism) in Streptomyces piniterrae.
